Clavibacter michiganensis KOR_14133
===================================

Carbohydrate-active enzymes of this genome, by CAZy family (locus or protein name [GenBank protein]).
Taxonomy ID: 28447
Lineage: cellular organisms; Bacteria; Bacillati; Actinomycetota; Actinomycetes; Micrococcales; Microbacteriaceae; Clavibacter
Glycoside Hydrolases (GH) in 66 proteins; GlycosylTransferases (GT) in 49 proteins; Polysaccharide Lyases (PL) in 3 proteins; Carbohydrate Esterases (CE) in 3 proteins; Carbohydrate-Binding Modules (CBM) in 12 proteins

GH1
  RI683_00590 [XWQ21134.1]
  RI683_11885 [XWQ18950.1]
  RI683_04805 [XWQ20574.1]
  RI683_00655 [XWQ19780.1]
GH2
  RI683_01160 [XWQ19878.1]
  RI683_00645 [XWQ19778.1]
  RI683_11190 [XWQ18816.1]
  RI683_01930 [XWQ20024.1]
GH3
  RI683_00635 [XWQ19776.1]
  RI683_05160 [XWQ20636.1]
  RI683_00650 [XWQ19779.1]
  RI683_00560 [XWQ19762.1]
  RI683_00565 [XWQ19763.1]
  RI683_05630 [XWQ20725.1]
  RI683_01655 (fragment) [XWQ21142.1]
  RI683_00315 [XWQ19719.1]
GH4
  RI683_01895 [XWQ20017.1]
GH5+CBM2
  RI683_12860 (fragment) [XWQ19136.1]
GH5+CBM2+CBM63
  RI683_15780 [XWQ21268.1]
GH10
  RI683_00600 [XWQ19769.1]
  RI683_08905 [XWQ18381.1]
GH13
  RI683_07630 (TreY) [XWQ21107.1]
  RI683_13295 (fragment) [XWQ19215.1]
  RI683_12565 (TreS) [XWQ19080.1]
  RI683_02865 [XWQ20203.1]
  RI683_14740 [XWQ19488.1]
  RI683_09115 (TreS) [XWQ18421.1]
  RI683_07460 [XWQ21174.1]
GH15
  RI683_05795 [XWQ20757.1]
  RI683_04560 [XWQ20529.1]
GH26
  RI683_11905 (OpgC) [XWQ18954.1]
  RI683_14170 [XWQ19380.1]
  RI683_14175 [XWQ19381.1]
GH27
  RI683_01995 [XWQ20036.1]
GH28
  RI683_15120 [XWQ19559.1]
GH31
  RI683_01965 [XWQ20031.1]
  RI683_00685 (YicI) [XWQ19786.1]
GH32
  RI683_03390 [XWQ20302.1]
GH35
  RI683_14215 [XWQ19389.1]
  RI683_00660 [XWQ19781.1]
GH36
  RI683_01745 [XWQ19987.1]
  RI683_02005 [XWQ20038.1]
GH38
  RI683_06755 [XWQ20940.1]
  RI683_01890 [XWQ20016.1]
GH43
  RI683_11670 [XWQ18910.1]
  RI683_00665 [XWQ19782.1]
GH43+CBM91
  RI683_00705 [XWQ19790.1]
GH51
  RI683_12820 [XWQ19128.1]
  RI683_01715 [XWQ19981.1]
GH68
  RI683_03395 [XWQ20303.1]
GH78
  RI683_00675 [XWQ19784.1]
GH95
  RI683_01570 [XWQ19953.1]
GH114
  RI683_02570 (fragment) [XWQ20148.1]
GH127
  RI683_04365 [XWQ20490.1]
GH184
  RI683_15740 [XWQ21260.1]
  RI683_14265 [XWQ19399.1]
GHnc
  RI683_12710 [XWQ19106.1]
  RI683_01840 [XWQ20006.1]
  RI683_14645 [XWQ19472.1]
GT1
  RI683_02710 [XWQ20176.1]
  RI683_01270 [XWQ19896.1]
  RI683_01060 [XWQ19859.1]
GT2
  RI683_07205 [XWQ21026.1]
  RI683_11025 [XWQ18784.1]
  RI683_06855 [XWQ20960.1]
  RI683_05575 [XWQ20715.1]
  RI683_05515 [XWQ20704.1]
  RI683_05530 [XWQ20707.1]
  RI683_11920 [XWQ18957.1]
  RI683_08550 [XWQ18313.1]
  RI683_05520 [XWQ20705.1]
  RI683_12255 [XWQ19021.1]
  RI683_05505 [XWQ20702.1]
  RI683_05500 [XWQ20701.1]
  RI683_12110 [XWQ18993.1]
GT2+GT2
  RI683_04525 [XWQ20522.1]
GT4
  RI683_04495 [XWQ20516.1]
  RI683_09135 (GlgA) [XWQ18425.1]
  RI683_02705 [XWQ20175.1]
  RI683_05455 [XWQ20692.1]
  RI683_09105 [XWQ18419.1]
  RI683_08525 [XWQ18308.1]
  RI683_15555 [XWQ19640.1]
  RI683_14135 [XWQ19373.1]
  RI683_04485 [XWQ20514.1]
  RI683_03965 [XWQ20414.1]
  RI683_05290 [XWQ20661.1]
  RI683_08500 [XWQ18304.1]
  RI683_12055 [XWQ18982.1]
  RI683_01410 [XWQ19922.1]
  RI683_03960 [XWQ21152.1]
GT9
  RI683_14070 [XWQ19362.1]
  RI683_14125 [XWQ21208.1]
  RI683_14190 [XWQ19384.1]
GT20
  RI683_05860 [XWQ20770.1]
GT28
  RI683_09870 (MurG) [XWQ18566.1]
GT35
  RI683_07465 (GlgP) [XWQ21074.1]
GT39
  RI683_12580 [XWQ19083.1]
GT51
  RI683_05000 [XWQ20609.1]
  RI683_04975 [XWQ20605.1]
GT94
  RI683_04530 [XWQ20523.1]
GT119
  RI683_00105 [XWQ19681.1]
  RI683_09875 (FtsW) [XWQ18567.1]
GTnc
  RI683_14130 [XWQ19372.1]
  RI683_02990 [XWQ20225.1]
  RI683_04135 [XWQ20447.1]
  RI683_08540 [XWQ18311.1]
  RI683_06865 [XWQ20962.1]
PL3
  RI683_00325 [XWQ19721.1]
  RI683_00255 [XWQ19708.1]
PLnc
  RI683_04475 [XWQ20512.1]
CE7
  RI683_01290 [XWQ19900.1]
CE14
  RI683_11520 [XWQ18882.1]
  RI683_11850 (McA) [XWQ18943.1]
CBM22+GH10
  RI683_08910 [XWQ18382.1]
CBM48+GH13
  RI683_07635 (GlgX) [XWQ21108.1]
  RI683_07475 [XWQ21076.1]
  RI683_04210 (GlgX) [XWQ20461.1]
  RI683_07625 (TreZ) [XWQ21106.1]
  RI683_07455 (GlgB) [XWQ21073.1]
CBM50+CBM50+CBM50+GH184
  RI683_09935 [XWQ18579.1]
CBM63
  RI683_07895 [XWQ18193.1]